RNA processing > pre-mRNA splicing > U1/U2/U4/U5-associated Sm accessory ribonucleoprotein complex
Lonicera japonica, MapMan bin assignment (PLAZA 5.0)

Identifier: 16.2.2
Parent bin: RNA processing > pre-mRNA splicing
Child terms with annotated genes: RNA processing > pre-mRNA splicing > U1/U2/U4/U5-associated Sm accessory ribonucleoprotein complex > component Sm-B (2); RNA processing > pre-mRNA splicing > U1/U2/U4/U5-associated Sm accessory ribonucleoprotein complex > component Sm-D1 (2); RNA processing > pre-mRNA splicing > U1/U2/U4/U5-associated Sm accessory ribonucleoprotein complex > component Sm-D3 (2)

RNA processing > pre-mRNA splicing > U1/U2/U4/U5-associated Sm accessory ribonucleoprotein complex > component Sm-B (2):
- Lj5C81T13
- Lj9P663T35

RNA processing > pre-mRNA splicing > U1/U2/U4/U5-associated Sm accessory ribonucleoprotein complex > component Sm-D1 (2):
Lj1C45G8, Lj1C898G18

RNA processing > pre-mRNA splicing > U1/U2/U4/U5-associated Sm accessory ribonucleoprotein complex > component Sm-D3 (2):
- Lj4A805T23
- Lj4A10T83
